# Vitamin B6 metabolism - Palaeococcus pacificus
KEGG pathway ppac00750
Organism: Palaeococcus pacificus (Prokaryotes > Archaea > Methanobacteriota > Palaeococcus)
Derived from the reference map by orthology, which does not show that the pathway is active here.
Class: Metabolism > Metabolism of cofactors and vitamins

Reactions:
* D-Ribose 5-phosphate + D-Glyceraldehyde 3-phosphate + L-Glutamine => Pyridoxal phosphate. D-Ribose 5-phosphate + D-Glyceraldehyde 3-phosphate + L-Glutamine <=> Pyridoxal phosphate + L-Glutamate + 3 H2O + Orthophosphate (R10089, EC 4.3.3.6). Catalysed by pyridoxal 5'-phosphate synthase pdxS subunit: PAP_00670; pyridoxal 5'-phosphate synthase pdxT subunit: PAP_00675.
* O-Phospho-4-hydroxy-L-threonine => 4-Hydroxy-L-threonine. O-Phospho-4-hydroxy-L-threonine + H2O <=> 4-Hydroxy-L-threonine + Orthophosphate (R05086, EC 4.2.3.1). Catalysed by threonine synthase: PAP_02560, PAP_07370, PAP_09390, PAP_09515.

Modules complete in this genome:
* Pyridoxal phosphate biosynthesis, R5P + glyceraldehyde-3P + glutamine => pyridoxal-P (M00916)
